Ribosome 50S subunit in Paracholeplasma brassicae O502

Genome GCF_000967915.1 (Mycoplasmota); 31 of 33 orthologous groups present.

- RplA, Ribosomal protein L1 (COG0081): BN853_RS01560 (WP_030004185.1, 230 aa)
- RplB, Ribosomal protein L2 (COG0090): BN853_RS01230 (WP_030004121.1, 276 aa)
- RplC, Ribosomal protein L3 (COG0087): BN853_RS01215 (WP_030004118.1, 212 aa)
- RplD, Ribosomal protein L4 (COG0088): BN853_RS01220 (WP_030004119.1, 207 aa)
- RplE, Ribosomal protein L5 (COG0094): BN853_RS01275 (WP_030004130.1, 180 aa)
- RplF, Ribosomal protein L6P/L9E (COG0097): BN853_RS01290 (WP_030004132.1, 180 aa)
- RplI, Ribosomal protein L9 (COG0359): BN853_RS01645 (WP_030004202.1, 810 aa)
- RplJ, Ribosomal protein L10 (COG0244): BN853_RS01565 (WP_030004186.1, 165 aa)
- RplK, Ribosomal protein L11 (COG0080): BN853_RS01555 (WP_030004184.1, 141 aa)
- RplL, Ribosomal protein L7/L12 (COG0222): BN853_RS01570 (WP_030004187.1, 122 aa)
- RplM, Ribosomal protein L13 (COG0102): BN853_RS01445 (WP_030004162.1, 144 aa)
- RplN, Ribosomal protein L14 (COG0093): BN853_RS01265 (WP_030004128.1, 122 aa)
- RplO, Ribosomal protein L15 (COG0200): BN853_RS01310 (WP_030004136.1, 145 aa)
- RplP, Ribosomal protein L16/L10AE (COG0197): BN853_RS01250 (WP_030004125.1, 138 aa)
- RplQ, Ribosomal protein L17 (COG0203): BN853_RS01355 (WP_030004144.1, 120 aa)
- RplR, Ribosomal protein L18 (COG0256): BN853_RS01295 (WP_030004133.1, 118 aa)
- RplS, Ribosomal protein L19 (COG0335): BN853_RS06945 (WP_030005236.1, 120 aa)
- RplU, Ribosomal protein L21 (COG0261): BN853_RS04625 (WP_030004792.1, 102 aa)
- RplV, Ribosomal protein L22 (COG0091): BN853_RS01240 (WP_030004123.1, 111 aa)
- RplW, Ribosomal protein L23 (COG0089): BN853_RS01225 (WP_030004120.1, 95 aa)
- RplX, Ribosomal protein L24 (COG0198): BN853_RS01270 (WP_030004129.1, 113 aa)
- RpmA, Ribosomal protein L27 (COG0211): BN853_RS04615 (WP_030004790.1, 92 aa)
- RpmB, Ribosomal protein L28 (COG0227): BN853_RS02640 (WP_030004397.1, 62 aa)
- RpmC, Ribosomal protein L29 (COG0255): BN853_RS01255 (WP_030004126.1, 62 aa)
- RpmD, Ribosomal protein L30/L7E (COG1841): BN853_RS01305 (WP_030004135.1, 59 aa)
- RpmE, Ribosomal protein L31 (COG0254): BN853_RS01005 (WP_030004099.1, 70 aa)
- RpmF, Ribosomal protein L32 (COG0333): BN853_RS06230 (WP_030005108.1, 61 aa)
- RpmG, Ribosomal protein L33 (COG0267): BN853_RS01535 (WP_030004180.1, 49 aa), BN853_RS03585 (WP_030004583.1, 49 aa)
- RpmH, Ribosomal protein L34 (COG0230): BN853_RS08715 (WP_030005575.1, 44 aa)
- RpmI, Ribosomal protein L35 (COG0291): BN853_RS04425 (WP_030004752.1, 66 aa)
- RpmJ, Ribosomal protein L36 (COG0257): BN853_RS01335 (WP_052591112.1, 37 aa)
Not found in this genome: RplT (COG0292), RplY (COG1825)
